A KEGG organism pathway
Organism: Candidatus Sulfurimonas marisnigri (Prokaryotes > Bacteria > Campylobacterota > Sulfurimonas)
Genes are placed on KEGG's reference pathway by orthology. The organism may not use every step.

## Reactions
* 1-Acyl-sn-glycerol 3-phosphate => Phosphatidate. Phosphatidate + CoA <=> 1-Acyl-sn-glycerol 3-phosphate + Acyl-CoA (R02241, EC 2.3.1.51). Catalysed by 1-acyl-sn-glycerol-3-phosphate acyltransferase: HUE87_01250, HUE87_02275.
* Acyl phosphate + sn-Glycerol 3-phosphate => 1-Acyl-sn-glycerol 3-phosphate. Acyl phosphate + sn-Glycerol 3-phosphate <=> 1-Acyl-sn-glycerol 3-phosphate + Orthophosphate (R12241, EC 2.3.1.275). Catalysed by acyl phosphate:glycerol-3-phosphate acyltransferase: plsY (HUE87_04055).
* 1,2-Diacyl-sn-glycerol => Phosphatidate. ATP + 1,2-Diacyl-sn-glycerol <=> ADP + Phosphatidate (R02240, EC 2.7.1.107). Catalysed by diacylglycerol kinase (ATP): HUE87_10820.
* Acyl-[acyl-carrier protein] => Acyl phosphate. Acyl-[acyl-carrier protein] + Orthophosphate <=> Acyl phosphate + Acyl-carrier protein (R12240, EC 2.3.1.274). Catalysed by phosphate acyltransferase: plsX (HUE87_10520).

This pathway is Glycerolipid metabolism - Candidatus Sulfurimonas marisnigri.
KEGG pathway smas00561
Class: Metabolism > Lipid metabolism
